Organism: Leptobrachium leishanense. Proteins placed by automatic annotation (unreviewed entries).

Member: aldose 1-epimerase (EC 5.1.3.3). Genes: GALM (A0A8C5PRK6)
  alpha-D-glucose = beta-D-glucose [RHEA:10264]
  alpha-D-galactose = beta-D-galactose [RHEA:28675]
Member: hexokinase (EC 2.7.1.1); glucokinase (EC 2.7.1.2). Genes: HK3 (A0A8C5M870), HK1 (A0A8C5WE98)
  D-glucose + ATP = D-glucose 6-phosphate + ADP + H(+) [RHEA:17825]
  a D-hexose + ATP = a D-hexose 6-phosphate + ADP + H(+) [RHEA:22740]
Member: hexokinase (EC 2.7.1.1); glucokinase (EC 2.7.1.2). Genes: HK2 (A0A8C5LZS5), HK1 (A0A8C5Q369)
  D-glucose + ATP = D-glucose 6-phosphate + ADP + H(+) [RHEA:17825]
  a D-hexose + ATP = a D-hexose 6-phosphate + ADP + H(+) [RHEA:22740]
  D-fructose + ATP = D-fructose 6-phosphate + ADP + H(+) [RHEA:16125]
Member: hexokinase (EC 2.7.1.1); glucokinase (EC 2.7.1.2). Genes: GCK (A0A8C5MKW1)
  D-glucose + ATP = D-glucose 6-phosphate + ADP + H(+) [RHEA:17825]
  a D-hexose + ATP = a D-hexose 6-phosphate + ADP + H(+) [RHEA:22740]
  D-fructose + ATP = D-fructose 6-phosphate + ADP + H(+) [RHEA:16125]
  D-mannose + ATP = D-mannose 6-phosphate + ADP + H(+) [RHEA:11028]

Pathway: hexose metabolism (carbohydrate metabolism) in Leptobrachium leishanense.
